Clusters of the STRING functional association network
Organism: Gallus gallus
Each line gives the genes, then the name.

RBM39, E1BSR5_CHICK, PRRC2C, SON, RBM25 -> Mixed, incl. BAT2 N-terminus, and Arginine/Serine-Rich protein 1
HNRNPM, SRSF3, ELAVL1, TARDBP, SRSF10, NONO, HNRNPA0, TRA2B, HNRNPLL, FMR1, SRSF5, HNRNPU, TRA2A, SRSF11, ZRANB2, HNRNPK, TIA1, MAP1B, U2AF1, ZRSR2, SRSF1, ILF2, SRSF7, HNRNPH2, RBM3, ENSGALP00000046940, SRSF5A, HNRNPA1, SRSF6, SFPQ, HNRNPR, PCBP2, SRPK1, RBM14, KHDRBS1, IGF2BP1, YBX1, SRSF2, HNRNPA2B1, ELAVL4, SRSF7L, HNRNPA3, NRN1, HNRNPKL, RBMXL1, MATR3, PTBP1, ENSGALP00000065046, LOC101749377, SRA1, ILF3, FUS, U2AF2, HNRNPD, PCBP2-2, SYNCRIP, MAPT, HUC, SRSF4 -> Mixed, incl. RNA recognition motif domain, and K homology RNA-binding domain
HNRNPM, SRSF3, ELAVL1, TARDBP, SRSF10, NONO, TRA2B, HNRNPLL, FMR1, SRSF5, HNRNPU, TRA2A, SRSF11, ZRANB2, HNRNPK, TIA1, MAP1B, U2AF1, ZRSR2, SRSF1, ILF2, SRSF7, HNRNPH2, SRSF5A, HNRNPA1, SRSF6, SFPQ, HNRNPR, PCBP2, SRPK1, RBM14, KHDRBS1, IGF2BP1, YBX1, SRSF2, HNRNPA2B1, ELAVL4, SRSF7L, HNRNPA3, NRN1, HNRNPKL, RBMXL1, MATR3, PTBP1, LOC101749377, SRA1, ILF3, FUS, U2AF2, HNRNPD, PCBP2-2, SYNCRIP, MAPT, SRSF4 -> Mixed, incl. RNA recognition motif domain, and K homology RNA-binding domain
HNRNPM, SRSF3, ELAVL1, TARDBP, SRSF10, TRA2B, HNRNPLL, FMR1, SRSF5, HNRNPU, TRA2A, SRSF11, HNRNPK, TIA1, MAP1B, U2AF1, ZRSR2, SRSF1, ILF2, SRSF7, HNRNPH2, SRSF5A, HNRNPA1, SRSF6, HNRNPR, PCBP2, SRPK1, KHDRBS1, IGF2BP1, YBX1, SRSF2, HNRNPA2B1, ELAVL4, SRSF7L, HNRNPA3, NRN1, HNRNPKL, RBMXL1, PTBP1, LOC101749377, ILF3, FUS, U2AF2, HNRNPD, PCBP2-2, SYNCRIP, MAPT, SRSF4 -> Mixed, incl. RNA recognition motif domain, and K Homology domain, type 1
HNRNPM, SRSF3, ELAVL1, SRSF10, TRA2B, SRSF5, HNRNPU, TRA2A, SRSF11, HNRNPK, U2AF1, ZRSR2, SRSF1, ILF2, SRSF7, HNRNPH2, SRSF5A, HNRNPA1, SRSF6, HNRNPR, PCBP2, SRPK1, KHDRBS1, IGF2BP1, YBX1, SRSF2, HNRNPA2B1, SRSF7L, HNRNPA3, HNRNPKL, RBMXL1, PTBP1, LOC101749377, ILF3, U2AF2, HNRNPD, SYNCRIP, SRSF4 -> Mixed, incl. mRNA processing, and K Homology domain, type 1
HNRNPM, SRSF3, SRSF10, TRA2B, SRSF5, HNRNPU, TRA2A, SRSF11, HNRNPK, U2AF1, ZRSR2, SRSF1, SRSF7, HNRNPH2, SRSF5A, HNRNPA1, SRSF6, PCBP2, SRPK1, KHDRBS1, SRSF2, HNRNPA2B1, SRSF7L, HNRNPA3, HNRNPKL, RBMXL1, PTBP1, LOC101749377, U2AF2, HNRNPD, SRSF4 -> Spliceosome, and CBFNT (NUC161) domain
SRSF3, SRSF10, TRA2B, SRSF5, TRA2A, SRSF11, U2AF1, ZRSR2, SRSF1, SRSF7, SRSF5A, SRSF6, SRPK1, SRSF2, SRSF7L, U2AF2, SRSF4 -> Mixed, incl. U2AF complex, and SRSF7, RNA recognition motif
SRSF3, TRA2B, SRSF5, SRSF11, U2AF1, ZRSR2, SRSF1, SRSF5A, SRSF2, SRSF7L, U2AF2 -> U2AF complex, and mRNA 3-end processing
SRSF3, TRA2B, SRSF1, SRSF2, SRSF7L -> Mixed, incl. SRSF7, RNA recognition motif, and Primary miRNA processing
HNRNPM, HNRNPU, HNRNPK, HNRNPH2, HNRNPA1, HNRNPA2B1, HNRNPA3, HNRNPKL, RBMXL1, PTBP1, LOC101749377 -> Mixed, incl. ROK, N-terminal, and FGFR2 alternative splicing
HNRNPM, HNRNPU, HNRNPK, HNRNPKL, RBMXL1 -> ROK, N-terminal, and Paraspeckles
HNRNPH2, HNRNPA1, HNRNPA2B1, PTBP1, LOC101749377 -> FGFR2 alternative splicing, and Processing of Capped Intron-Containing Pre-mRNA
ELAVL1, ILF2, HNRNPR, IGF2BP1, YBX1, ILF3, SYNCRIP -> Mixed, incl. Domain in DSRM or ZnF_C2H2 domain containing proteins, and Splicing factor ELAV/Hu
TARDBP, FMR1, TIA1, MAP1B, FUS, MAPT -> Mixed, incl. Agenet domain, and TIAR, RNA recognition motif 3
NONO, ZRANB2, SFPQ, RBM14, MATR3, SRA1 -> Mixed, incl. NOPS, and RUNX2 regulates bone development
HNRNPA0, RBM3, ENSGALP00000046940, ENSGALP00000065046, HUC -> Mixed, incl. Positive regulation of mRNA splicing, via spliceosome, and Photoperiodism
SAP30BP, CTNNBL1, FUBP1, KIAA0907, ENSGALP00000044204, PUF60, PTBP2 -> mRNA splice site selection, and Prp19 complex
PLEKHH2, RBPMS, QKI, RBFOX2, RBM24, CLCN1, ELAVL2, RBM38, MBNL2, ESRP1, MBNL1, CNBP, CELF1, CELF2, MBNL3, RBFOX1, MSI2 -> Mixed, incl. Regulation of alternative mRNA splicing, via spliceosome, and Splicing factor ELAV/Hu
PLEKHH2, RBFOX2, RBM24, CLCN1, MBNL2, MBNL1, CNBP, CELF1, CELF2, MBNL3 -> Mixed, incl. CELF1/2, RNA recognition motif 3, and Regulation of cytoplasmic translation
CLCN1, MBNL2, CNBP, CELF2, MBNL3 -> Mixed, incl. CELF1/2, RNA recognition motif 3, and Positive regulation of cytoplasmic translation
G3BP1, HSCB, FAM98B, FAM98A, G3BP2, RTCB, CAPRIN1, DDX1, C1H2ORF49, LSM12, DHX57, HNRNPH3, C5H14orf166, HNRNPDL, USP10, UBAP2L, CAPRIN2, ENSGALP00000065792, ENSGALP00000068275, ATXN2, PRRC2B, LOC107050235 -> Mixed, incl. tRNA-splicing ligase complex, and Stress granule assembly
HSCB, FAM98B, FAM98A, RTCB, DDX1, C1H2ORF49, LSM12, DHX57, HNRNPH3, C5H14orf166, HNRNPDL, ENSGALP00000065792, ENSGALP00000068275, ATXN2, LOC107050235 -> Mixed, incl. tRNA-splicing ligase complex, and This domain is found associated with Lsm domain PMID:16115810.
FAM98B, FAM98A, RTCB, DDX1, C1H2ORF49, C5H14orf166 -> tRNA-splicing ligase complex
HSCB, DHX57, HNRNPH3, HNRNPDL, ENSGALP00000065792, ENSGALP00000068275 -> Mixed, incl. [2Fe-2S] cluster assembly, and poly(G) binding
G3BP1, G3BP2, CAPRIN1, USP10, UBAP2L -> Ras GTPase-activating protein-binding protein, and Cytoplasmic activation/proliferation-associated protein-1 C term
CPEB1, PATL2, CNOT1, XRN1, PARN, LSM1, LSM4, PABPC1L, STAU1, LSM14B, EIF4ENIF1, LSM8, CNOT2, CNOT6L, CNOT10, PNLDC1, CNOT7, CPEB2, TENT2, CNOT4, NANOS1, TNRC6A, NOCT, EDC3, ZFP36L2, DDX6, EDC4, CNOT6, CPEB4, PAN3, DCP2, STAU2, MOS, SART3, LSM3, CNOT11, DCPS, PATL1, ATP8, DCP1A, PUM1, NOTO, PAN2, CPEB3, CNOT9, RAP1GDS1L, SAMD4A, ZFP36L1, LSM5, LSM6, CNOT8, TNKS1BP1, ENSGALP00000069947, DCP1B, PDE12, LSM14A -> Mixed, incl. Nuclear-transcribed mRNA catabolic process, deadenylation-dependent decay, and Messenger ribonucleoprotein complex
PATL2, CNOT1, XRN1, PARN, LSM1, LSM4, PABPC1L, LSM14B, EIF4ENIF1, LSM8, CNOT2, CNOT6L, CNOT10, PNLDC1, CNOT7, CNOT4, TNRC6A, NOCT, EDC3, DDX6, EDC4, CNOT6, PAN3, DCP2, SART3, LSM3, CNOT11, DCPS, PATL1, DCP1A, NOTO, PAN2, CNOT9, LSM5, LSM6, CNOT8, TNKS1BP1, ENSGALP00000069947, DCP1B, PDE12, LSM14A -> RNA degradation, and P-body assembly
PATL2, XRN1, LSM1, LSM4, LSM8, EDC3, DDX6, EDC4, DCP2, SART3, LSM3, PATL1, DCP1A, LSM5, LSM6, DCP1B, LSM14A -> Methylguanosine-cap decapping, and U6 snRNP
XRN1, EDC4, DCP2, DCP1A, DCP1B -> Deadenylation-independent decapping of nuclear-transcribed mRNA, and 5-3 exoribonuclease activity
LSM4, LSM8, LSM3, LSM5, LSM6 -> U6 snRNP
EEF1A2, EEF1B2, EEF1D, ENSGALP00000052573, EEF1G -> EF-1 guanine nucleotide exchange domain, and valyl-tRNA aminoacylation
CNOT1, PARN, PABPC1L, CNOT2, CNOT6L, CNOT10, PNLDC1, CNOT7, CNOT4, TNRC6A, NOCT, CNOT6, PAN3, CNOT11, NOTO, PAN2, CNOT9, CNOT8, TNKS1BP1, PDE12 -> CCR4-NOT complex, and poly(A)-specific ribonuclease activity
CNOT1, CNOT2, CNOT6L, CNOT10, CNOT7, CNOT4, CNOT6, CNOT11, CNOT9, CNOT8 -> CCR4-NOT complex
CNOT1, CNOT2, CNOT7, CNOT4, CNOT9 -> CCR4-NOT core complex
PARN, PABPC1L, PNLDC1, TNRC6A, NOCT, PAN3, PAN2 -> poly(A)-specific ribonuclease activity, and PAN complex
CPEB1, STAU1, CPEB2, TENT2, NANOS1, CPEB4, STAU2, PUM1, CPEB3, SAMD4A -> Messenger ribonucleoprotein complex, and Pumilio-like repeats
STAU1, CPEB2, CPEB4, STAU2, CPEB3 -> Messenger ribonucleoprotein complex
EIF4EBP1, EIF4E1B, EIF4E2, GIGYF2, EIF4EBP2 -> Eukaryotic translation initiation factor 4E binding protein (EIF4EBP), and Eukaryotic initiation factor 4E
DDX42, ZMAT5, FBXW8, CARD8, OSBP2 -> Mixed, incl. Function to find, and U1-C, C2H2-type zinc finger
NAA15, NAA30, NAA20, HYPK, NAA10, NAA50, NAA25, NAA16, ENSGALP00000054230, ENSGALP00000056930, LOC107054771, NAA38, NAA35 -> N-terminal protein acetyltransferase complex
